# Cyanoamino acid metabolism - Candida orthopsilosis
KEGG pathway cot00460
Organism: Candida orthopsilosis (Eukaryotes > Fungi > Ascomycetes > Pichiomycetes)
The steps and any description are KEGG's general ones. This genome's genes are matched to them by orthology.
Class: Metabolism > Metabolism of other amino acids

## Reactions
* Formamide => Ammonia. Formamide + H2O <=> Formate + Ammonia (R00524, EC 3.5.1.49). Catalysed by formamidase: CORT_0C04340.
* alpha-Aminopropiononitrile => Alanine. alpha-Aminopropiononitrile + 2 H2O <=> Alanine + Ammonia (R03542, EC 3.5.5.1). Catalysed by nitrilase: CORT_0E05270.
* gamma-Amino-gamma-cyanobutanoate => Glutamate. gamma-Amino-gamma-cyanobutanoate + 2 H2O <=> Glutamate + Ammonia (R01887, EC 3.5.5.1). Catalysed by nitrilase: CORT_0E05270.
* L-Asparagine => L-Aspartate. L-Asparagine + H2O <=> L-Aspartate + Ammonia (R00485, EC 3.5.1.1). Catalysed by L-asparaginase: CORT_0D00700.
* 3-Cyano-L-alanine => gamma-Glutamyl-beta-cyanoalanine. 3-Cyano-L-alanine + L-Glutamate <=> gamma-Glutamyl-beta-cyanoalanine + H2O (R03970, EC 2.3.2.2). Catalysed by gamma-glutamyltranspeptidase / glutathione hydrolase: CORT_0B11520, CORT_0E03460.
* 3-Aminopropiononitrile => gamma-Glutamyl-beta-aminopropiononitrile. 3-Aminopropiononitrile + L-Glutamate <=> gamma-Glutamyl-beta-aminopropiononitrile + H2O (R03971, EC 2.3.2.2). Catalysed by gamma-glutamyltranspeptidase / glutathione hydrolase: CORT_0B11520, CORT_0E03460.
* Dhurrin => (S)-4-Hydroxymandelonitrile. Dhurrin + H2O <=> (S)-4-Hydroxymandelonitrile + beta-D-Glucose (R10035, EC 3.2.1.21). Catalysed by beta-glucosidase: CORT_0D01030.
* Glycine <=> L-Serine. 5,10-Methylenetetrahydrofolate + Glycine + H2O <=> Tetrahydrofolate + L-Serine (R00945, EC 2.1.2.1). Catalysed by glycine hydroxymethyltransferase: CORT_0G03790, CORT_0H02330.
* Prunasin => Mandelonitrile. Prunasin + H2O <=> Mandelonitrile + D-Glucose (R02558, EC 3.2.1.21). Catalysed by beta-glucosidase: CORT_0D01030.
* Amygdalin => Prunasin. Prunasin + D-Glucose <=> Amygdalin + H2O (R02985, EC 3.2.1.21). Catalysed by beta-glucosidase: CORT_0D01030.
* Lotaustralin => (2R)-2-Hydroxy-2-methylbutanenitrile. Lotaustralin + H2O <=> (2R)-2-Hydroxy-2-methylbutanenitrile + beta-D-Glucose (R10039, EC 3.2.1.21). Catalysed by beta-glucosidase: CORT_0D01030.
* Linamarin => Acetone cyanohydrin. Linamarin + H2O <=> Acetone cyanohydrin + beta-D-Glucose (R10040, EC 3.2.1.21). Catalysed by beta-glucosidase: CORT_0D01030.
